EMBL GEMs Petrotoga mobilis SJ95: Threonine and Lysine Metabolism
Organism: Petrotoga mobilis SJ95
12 reactions and 12 genes.
The model file names no subsystems; reactions are grouped by the subsystem or pathway that their identifiers have in BiGG, VMH, KEGG or MetaCyc, so a group may be only a fragment of its pathway.

- L-Aspartate + ATP <-> 4-Phospho-L-aspartate + ADP in the cytosol. Aspartate kinase (EC 2.7.2.4), encoded by WP_012209037.1.
- L-Aspartate 4-semialdehyde + Nicotinamide adenine dinucleotide phosphate + Phosphate <-> 4-Phospho-L-aspartate + H+ + Nicotinamide adenine dinucleotide phosphate - reduced in the cytosol. Aspartate-semialdehyde dehydrogenase (EC 1.2.1.11), encoded by WP_012209042.1.
- L-Allo-threonine + Nicotinamide adenine dinucleotide phosphate <-> L-2-Amino-3-oxobutanoate + H+ + Nicotinamide adenine dinucleotide phosphate - reduced in the cytosol. L-allo-threonine dehydrogenase (EC 1.1.1.381), no gene assigned.
- L-Homoserine + Nicotinamide adenine dinucleotide phosphate <-> L-Aspartate 4-semialdehyde + H+ + Nicotinamide adenine dinucleotide phosphate - reduced in the cytosol. Homoserine dehydrogenase (NADPH) (EC 1.1.1.3), encoded by WP_012208972.1.
- L-Aspartate 4-semialdehyde + Pyruvate -> 2,3-Dihydrodipicolinate + H+ + 2 H2O in the cytosol. Dihydrodipicolinate synthase, encoded by WP_012209040.1.
- ATP + L-Homoserine -> ADP + H+ + O-Phospho-L-homoserine in the cytosol. Homoserine kinase (EC 2.7.1.39), encoded by WP_012209374.1.
- H2O + O-Phospho-L-homoserine -> Phosphate + L-Threonine in the cytosol. Threonine synthase (EC 4.2.3.1), encoded by WP_012208971.1 or WP_012209518.1.
- H2O + N-Succinyl-LL-2,6-diaminoheptanedioate -> LL-2,6-Diaminoheptanedioate + Succinate in the cytosol. Succinyl-diaminopimelate desuccinylase (EC 3.5.1.18), encoded by WP_012208923.1 or WP_012209519.1.
- LL-2,6-Diaminoheptanedioate <-> Meso-2,6-Diaminoheptanedioate in the cytosol. Diaminopimelate epimerase (EC 5.1.1.7), no gene assigned.
- Meso-2,6-Diaminoheptanedioate + H+ -> CO2 + L-Lysine in the cytosol. Diaminopimelate decarboxylase (EC 4.1.1.20), encoded by WP_012208317.1 or WP_012209041.1.
- 2-Oxoglutarate + N-Succinyl-LL-2,6-diaminoheptanedioate <-> L-Glutamate + N-Succinyl-2-L-amino-6-oxoheptanedioate in the cytosol. Succinyldiaminopimelate transaminase (EC 2.6.1.17), encoded by WP_012209036.1.
- H2O + Succinyl-CoA + 2,3,4,5-Tetrahydrodipicolinate -> Coenzyme A + N-Succinyl-2-L-amino-6-oxoheptanedioate in the cytosol. Tetrahydrodipicolinate succinylase (EC 2.3.1.117), no gene assigned.

Genes: WP_012209042.1, WP_012209037.1, WP_012208317.1, WP_012209041.1, WP_012209040.1, WP_012208972.1, WP_012209374.1, WP_012208923.1, WP_012209519.1, WP_012209036.1, WP_012208971.1, WP_012209518.1